5-phospho-alpha-D-ribose 1-diphosphate biosynthesis in Methanobrevibacter ruminantium M1

Class: Metabolic intermediate biosynthesis. Proteins placed by automatic annotation (unreviewed entries).

Sub-pathway: 5-phospho-alpha-D-ribose 1-diphosphate from D-ribose 5-phosphate (route I)
Step 1 of 1: ribose-phosphate diphosphokinase (EC 2.7.6.1). Genes: prs (mru_1634, D3E4U0)
  D-ribose 5-phosphate + ATP = 5-phospho-alpha-D-ribose 1-diphosphate + AMP + H(+) [RHEA:15609]
